# External stimuli response > salinity > gibberellin-abscisic acid signalling pathways crosstalk

Organism: Cenchrus purpureus
Source: MapMan bin assignment (PLAZA 5.0)

External stimuli response > salinity > gibberellin-abscisic acid signalling pathways crosstalk > transcription factor (DELLA) (3):
GWHGAORA051272, GWHGAORA019339, GWHGAORA051287

External stimuli response > salinity > gibberellin-abscisic acid signalling pathways crosstalk > ubiquitin protein ligase (XERICO) (3):
- GWHGAORA011814
- GWHGAORA036777
- GWHGAORA047991

Identifier: 26.6.2
Parent bin: External stimuli response > salinity
Child terms with annotated genes: External stimuli response > salinity > gibberellin-abscisic acid signalling pathways crosstalk > transcription factor (DELLA) (3); External stimuli response > salinity > gibberellin-abscisic acid signalling pathways crosstalk > ubiquitin protein ligase (XERICO) (3)
